(R)-pantothenate biosynthesis in Rheinheimera tangshanensis

Class: Cofactor biosynthesis. Proteins placed by automatic annotation (unreviewed entries).

Sub-pathway: (R)-pantoate from 3-methyl-2-oxobutanoate
Step 1 of 2: 3-methyl-2-oxobutanoate hydroxymethyltransferase (EC 2.1.2.11). Genes: panB (FU839_01620, A0A5C8M3K8)
  (6R)-5,10-methylene-5,6,7,8-tetrahydrofolate + 3-methyl-2-oxobutanoate + H2O = 2-dehydropantoate + (6S)-5,6,7,8-tetrahydrofolate [RHEA:11824]
Step 2 of 2: 2-dehydropantoate 2-reductase (EC 1.1.1.169). Genes: FU839_09800 (A0A5C8M046), FU839_07040 (A0A5C8M123)
  (R)-pantoate + NADP(+) = 2-dehydropantoate + NADPH + H(+) [RHEA:16233]

Sub-pathway: (R)-pantothenate from (R)-pantoate and beta-alanine
Step 1 of 1: pantoate--beta-alanine ligase (AMP-forming) (EC 6.3.2.1). Genes: panC (FU839_01625, A0A5C8M3E1)
  (R)-pantoate + beta-alanine + ATP = (R)-pantothenate + AMP + diphosphate + H(+) [RHEA:10912]
